Organism: Solibacillus silvestris StLB046, genome GCF_000271325.1 (Bacilli); 37 of 67 orthologous groups of one pathway present.

- DusA, tRNA-dihydrouridine synthase (COG0042; EC 1.3.1.91): SSIL_RS00085 (WP_008408243.1, 336 aa), SSIL_RS03105 (WP_014822656.1, 322 aa)
  (1) 5,6-dihydrouridine(20) in tRNA + NADP(+) = uridine(20) in tRNA + NADPH + H(+). (2) 5,6-dihydrouridine(20) in tRNA + NAD(+) = uridine(20) in tRNA + NADH + H(+)
- MiaA, tRNA A37 N6-isopentenylltransferase MiaA (COG0324; EC 2.5.1.75): SSIL_RS08225 (WP_014823384.1, 302 aa)
  adenosine(37) in tRNA + dimethylallyl diphosphate = N(6)-dimethylallyladenosine(37) in tRNA + diphosphate
- MiaB, tRNA A37 methylthiotransferase MiaB (COG0621; EC 2.8.4.3): SSIL_RS08190 (WP_014823378.1, 511 aa), SSIL_RS15000 (WP_014824426.1, 449 aa)
  N(6)-dimethylallyladenosine(37) in tRNA + (sulfur carrier)-SH + AH2 + 2 S-adenosyl-L-methionine = 2-methylsulfanyl-N(6)-dimethylallyladenosine(37) in tRNA + (sulfur carrier)-H + 5'-deoxyadenosine + L-methionine + A + S-adenosyl-L-homocysteine + 2 H(+)
- TsaB, tRNA A37 threonylcarbamoyladenosine modification protein TsaB (COG1214): SSIL_RS02410 (WP_014822545.1, 234 aa)
- TsaC, tRNA A37 threonylcarbamoyladenosine synthetase subunit TsaC/SUA5/YrdC (COG0009; EC 2.7.7.87): SSIL_RS17525 (WP_014824732.1, 343 aa)
  L-threonine + hydrogencarbonate + ATP = L-threonylcarbamoyladenylate + diphosphate + H2O
- TsaD, tRNA A37 threonylcarbamoyltransferase TsaD (COG0533; EC 2.3.1.234): SSIL_RS02420 (WP_014822546.1, 337 aa)
  L-threonylcarbamoyladenylate + adenosine(37) in tRNA = N(6)-L-threonylcarbamoyladenosine(37) in tRNA + AMP + H(+)
- TsaE, tRNA A37 threonylcarbamoyladenosine biosynthesis protein TsaE (COG0802): SSIL_RS02405 (WP_014822544.1, 150 aa)
- TcdA, tRNA A37 threonylcarbamoyladenosine dehydratase (COG1179): SSIL_RS08500 (WP_008408546.1, 253 aa)
- Trm11, tRNA G10 N-methylase Trm11 (COG1041; EC 2.1.1.214): SSIL_RS06090 (WP_014823071.1, 193 aa), SSIL_RS12505 (WP_041865762.1, 312 aa)
  guanosine(10) in tRNA + S-adenosyl-L-methionine = N(2)-methylguanosine(10) in tRNA + S-adenosyl-L-homocysteine + H(+)
- TrmB, tRNA G46 N7-methylase TrmB (COG0220; EC 2.1.1.33): SSIL_RS06165 (WP_014823081.1, 215 aa)
  guanosine(46) in tRNA + S-adenosyl-L-methionine = N(7)-methylguanosine(46) in tRNA + S-adenosyl-L-homocysteine
- TrmD, tRNA G37 N-methylase TrmD (COG0336; EC 2.1.1.228): SSIL_RS15625 (WP_014824502.1, 242 aa)
  guanosine(37) in tRNA + S-adenosyl-L-methionine = N(1)-methylguanosine(37) in tRNA + S-adenosyl-L-homocysteine + H(+)
- MnmA, tRNA U34 2-thiouridine synthase MnmA/TrmU, contains the PP-loop ATPase domain (COG0482; EC 2.8.1.13): SSIL_RS08530 (WP_008408537.1, 372 aa)
  S-sulfanyl-L-cysteinyl-[protein] + uridine(34) in tRNA + AH2 + ATP = 2-thiouridine(34) in tRNA + L-cysteinyl-[protein] + A + AMP + diphosphate + H(+)
- MnmE, tRNA U34 5-carboxymethylaminomethyl modifying GTPase MnmE/TrmE (COG0486): SSIL_RS00690 (WP_008408382.1, 461 aa)
- MnmG, tRNA U34 5-carboxymethylaminomethyl modifying enzyme MnmG/GidA (COG0445): SSIL_RS00695 (WP_014822345.1, 631 aa)
- PcnB, tRNA nucleotidyltransferase/poly(A) polymerase (COG0617; EC 2.7.7.72): SSIL_RS14000 (WP_232504498.1, 389 aa)
  a tRNA precursor + 2 CTP + ATP = a tRNA with a 3' CCA end + 3 diphosphate
- QueA, S-adenosylmethionine:tRNA-ribosyltransferase-isomerase (queuine synthetase) (COG0809; EC 2.4.99.17): SSIL_RS07925 (WP_014823347.1, 345 aa)
  7-aminomethyl-7-carbaguanosine(34) in tRNA + S-adenosyl-L-methionine = epoxyqueuosine(34) in tRNA + adenine + L-methionine + 2 H(+)
- QueG, Epoxyqueuosine reductase QueG (queuosine biosynthesis) (COG1600; EC 1.17.99.6): SSIL_RS03700 (WP_008406504.1, 377 aa)
  epoxyqueuosine(34) in tRNA + AH2 = queuosine(34) in tRNA + A + H2O
- SpoU, tRNA G18 (ribose-2'-O)-methylase SpoU (COG0566; EC 2.1.1.34): SSIL_RS01125 (WP_014822404.1, 287 aa), SSIL_RS06640 (WP_014823147.1, 253 aa)
  guanosine(18) in tRNA + S-adenosyl-L-methionine = 2'-O-methylguanosine(18) in tRNA + S-adenosyl-L-homocysteine + H(+)
- TadA, tRNA(Arg) A34 adenosine deaminase TadA (COG0590; EC 3.5.4.33): SSIL_RS00525 (WP_014822325.1, 167 aa), SSIL_RS09625 (WP_014823587.1, 160 aa)
  adenosine(34) in tRNA + H2O + H(+) = inosine(34) in tRNA + NH4(+)
- RluF, tRNA(Tyr)-35 pseudouridylate synthase RluF (COG1187): SSIL_RS01020 (WP_014822391.1, 234 aa), SSIL_RS06135 (WP_008408194.1, 236 aa), SSIL_RS14405 (WP_014824344.1, 247 aa)
- Tgt, Queuine/archaeosine tRNA-ribosyltransferase (COG0343; EC 2.4.2.29): SSIL_RS07930 (WP_014823348.1, 385 aa)
  7-aminomethyl-7-carbaguanine + guanosine(34) in tRNA = 7-aminomethyl-7-carbaguanosine(34) in tRNA + guanine
- TilS, tRNA(Ile)-lysidine synthase TilS/MesJ or tRNA-C32 2-thiocytidine synthase TtcA (COG0037; EC 6.3.4.19;EC 2.8.1.-): SSIL_RS00155 (WP_014822289.1, 468 aa)
  cytidine(34) in tRNA(Ile2) + L-lysine + ATP = lysidine(34) in tRNA(Ile2) + AMP + diphosphate + H(+)
- TmcAL, tRNA(Met) C34-N4-acetylcytidine synthase TmcAL (COG1323; EC 6.3.4.-): SSIL_RS16120 (WP_014824553.1, 402 aa)
- Trm4, tRNA-C34 or C48 C5-methylase Trm4/Trm9 (COG0144; EC:2.1.1.229;EC 2.1.1.-): SSIL_RS15800 (WP_008403347.1, 453 aa)
  5-(carboxymethyl)uridine(34) in tRNA + S-adenosyl-L-methionine = 5-(2-methoxy-2-oxoethyl)uridine(34) in tRNA + S-adenosyl-L-homocysteine
- TrmA, tRNA/tmRNA/rRNA uracil-C5-methylase, TrmA/RlmC/RlmD family (COG2265; EC 2.1.1.35;EC 2.1.1.189;EC 2.1.1.190): SSIL_RS02935 (WP_014822625.1, 454 aa), SSIL_RS03465 (WP_041865828.1, 453 aa)
  uridine(54) in tRNA + S-adenosyl-L-methionine = 5-methyluridine(54) in tRNA + S-adenosyl-L-homocysteine + H(+); uridine(747) in 23S rRNA + S-adenosyl-L-methionine = 5-methyluridine(747) in 23S rRNA + S-adenosyl-L-homocysteine + H(+); uridine(1939) in 23S rRNA + S-adenosyl-L-methionine = 5-methyluridine(1939) in 23S rRNA + S-adenosyl-L-homocysteine + H(+)
- TrmFO, Folate-dependent tRNA-U54 methylase TrmFO/GidA (COG1206; EC 2.1.1.74): SSIL_RS15570 (WP_014824495.1, 437 aa)
  (1) uridine(54) in tRNA + (6R)-5,10-methylene-5,6,7,8-tetrahydrofolate + NADH + H(+) = 5-methyluridine(54) in tRNA + (6S)-5,6,7,8-tetrahydrofolate + NAD(+). (2) uridine(54) in tRNA + (6R)-5,10-methylene-5,6,7,8-tetrahydrofolate + NADPH + H(+) = 5-methyluridine(54) in tRNA + (6S)-5,6,7,8-tetrahydrofolate + NADP(+)
- Dcm, tRNA-C38 C5-methylase DNMT2/TRDMT1 (COG0270; EC 2.1.1.204): SSIL_RS04425 (WP_014822826.1, 392 aa), SSIL_RS07555 (WP_014823284.1, 286 aa)
  cytidine(38) in tRNA + S-adenosyl-L-methionine = 5-methylcytidine(38) in tRNA + S-adenosyl-L-homocysteine + H(+)
- CmoB, tRNA-U34 carboxymethyltransferase CmoB (COG0500; EC 2.5.1.-): SSIL_RS00990 (WP_014822388.1, 201 aa), SSIL_RS02045 (WP_014822507.1, 387 aa)
- CmoM, tRNA-U34 5-carboxymethoxyuridine methylase CmoM (COG2227; EC:2.1.1.-): SSIL_RS08140 (WP_041865717.1, 245 aa), SSIL_RS11800 (WP_014823950.1, 232 aa), SSIL_RS11990 (WP_014823985.1, 429 aa), SSIL_RS12895 (WP_014824139.1, 280 aa)
- TapT, tRNA-U47 aminocarboxypropyltransferase TapT (COG1187; EC:2.5.1.25): SSIL_RS01020 (WP_014822391.1, 234 aa), SSIL_RS06135 (WP_008408194.1, 236 aa), SSIL_RS14405 (WP_014824344.1, 247 aa)
  a uridine in tRNA + S-adenosyl-L-methionine = a 3-[(3S)-3-amino-3-carboxypropyl]uridine in tRNA + S-methyl-5'-thioadenosine + H(+)
- TrmK, tRNA-A22 N1-methylase (COG2384; EC 2.1.1.217): SSIL_RS14785 (WP_014824398.1, 231 aa)
  adenosine(22) in tRNA + S-adenosyl-L-methionine = N(1)-methyladenosine(22) in tRNA + S-adenosyl-L-homocysteine + H(+)
- TrmL, tRNA(Leu) C34 or U34 (ribose-2'-O)-methylase TrmL, contains SPOUT domain (COG0219; EC 2.1.1.207): SSIL_RS03705 (WP_014822725.1, 157 aa)
  (1) cytidine(34) in tRNA + S-adenosyl-L-methionine = 2'-O-methylcytidine(34) in tRNA + S-adenosyl-L-homocysteine + H(+). (2) 5-carboxymethylaminomethyluridine(34) in tRNA(Leu) + S-adenosyl-L-methionine = 5-carboxymethylaminomethyl-2'-O-methyluridine(34) in tRNA(Leu) + S-adenosyl-L-homocysteine + H(+)
- TrmN6, tRNA1(Val) A37 N6-methylase TrmN6 (COG4123; EC 2.1.1.223): SSIL_RS00330 (WP_014822308.1, 249 aa), SSIL_RS12710 (WP_014824103.1, 262 aa)
  adenosine(37) in tRNA1(Val) + S-adenosyl-L-methionine = N(6)-methyladenosine(37) in tRNA1(Val) + S-adenosyl-L-homocysteine + H(+)
- TrmR, tRNA 5-hydroxyU34 O-methylase TrmR/YrrM (COG4122; EC 2.1.1.-): SSIL_RS08055 (WP_014823364.1, 210 aa), SSIL_RS16930 (WP_051032375.1, 221 aa)
- Trm14, tRNA-G6 N2-methylase Trm14 (COG0116; EC 2.1.1.256): SSIL_RS13875 (WP_008404842.1, 379 aa)
  guanosine(6) in tRNA + S-adenosyl-L-methionine = N(2)-methylguanosine(6) in tRNA + S-adenosyl-L-homocysteine + H(+)
- TruA, tRNA-U38,U39,U40 pseudouridine synthase TruA (COG0101; EC 5.4.99.12): SSIL_RS01415 (WP_014822422.1, 249 aa)
  uridine(38/39/40) in tRNA = pseudouridine(38/39/40) in tRNA
- TruB, tRNA-U55 pseudouridine synthase TruB (COG0130; EC 5.4.99.25): SSIL_RS15280 (WP_014824465.1, 303 aa)
  uridine(55) in tRNA = pseudouridine(55) in tRNA
Not found in this genome: MiaE (COG4445), Bud32 (COG3642), Pcc1 (COG2892), MnmC (COG4121), QueC (COG0603), QueD (COG0720), QueE (COG0602), QueFC (COG0780), CCA1 (COG1746), Cgi121 (COG1617), Gcd14 (COG2519), Pus10 (COG1258), SEN2 (COG1676), SelU (COG2603), Tan1 (COG1818), Thg1 (COG4021), TiaS (COG1571), TmcA (COG1444), Trl1 (COG5324), Trm5 (COG2520), Trm7 (COG0293), TrmJ (COG0565), TrmO (COG1720), TrmY (COG1901), Trm1 (COG1867), Trm10 (COG2419), TruD (COG0585), Tyw1 (COG0731), Tyw3 (COG1590),  (COG2117)

Pathway or system: tRNA modification.
